Organism: Poecilia mexicana. Proteins placed by automatic annotation (unreviewed entries).

Other members. Genes: ENSPMEG00000005421.1 (A0A3B3WN23)

Pathway: dopamine biosynthesis (catecholamine biosynthesis) in Poecilia mexicana.
